2-deoxy-D-ribose 1-phosphate degradation in Strigamia maritima

Class: Carbohydrate degradation. Proteins placed by automatic annotation (unreviewed entries).

Sub-pathway: D-glyceraldehyde 3-phosphate and acetaldehyde from 2-deoxy-alpha-D-ribose 1-phosphate
Step 2 of 2: deoxyribose-phosphate aldolase (EC 4.1.2.4). Genes: SMAR009493 (T1J759)
  2-deoxy-D-ribose 5-phosphate = D-glyceraldehyde 3-phosphate + acetaldehyde [RHEA:12821]
